Organism: Glycine max
Source: MapMan bin assignment (MapMan store resource 533)

Genes assigned to this bin (1):
- LOC100778161 (thymidylate kinase-like protein)

MapMan bin: Nucleotide metabolism > deoxynucleotides > salvage pathway > thymidylate kinase
Identifier: 6.3.2.3
Parent bin: Nucleotide metabolism > deoxynucleotides > salvage pathway
